Pyridoxal phosphate biosynthesis in Paenarthrobacter aurescens TC1 ATCC BAA-1386

Genome GCF_000014925.1 (Actinomycetota); 5 of 8 orthologous groups present.

- PdxB, 4-phosphoerythronate dehydrogenase (COG1052; EC 1.1.1.290): AAUR_RS09710 (WP_011774637.1, 319 aa), AAUR_RS20705 (WP_011776740.1, 329 aa)
- dxs, Deoxyxylulose-5-phosphate synthase (COG1154; EC 2.2.1.7): AAUR_RS08935 (WP_011774493.1, 657 aa)
- pdxA, 4-hydroxy-L-threonine phosphate dehydrogenase PdxA (COG1995; EC 1.1.1.262): AAUR_RS22170 (WP_011777030.1, 322 aa)
- SNZ1, Pyridoxal 5'-phosphate synthase subunit PdxS (COG0214; EC 4.3.3.6): AAUR_RS02435 (WP_272941670.1, 282 aa), AAUR_RS11500 (WP_017197521.1, 308 aa)
- SNZ2, Pyridoxal 5'-phosphate synthase subunit PdxT (glutamine amidotransferase) (COG0311; EC 4.3.3.6): AAUR_RS11475 (WP_043806568.1, 233 aa)
Not found in this genome: pdxJ (COG0854), pdxK (COG2240), pdxH (COG0259)
